Organism: Cohaesibacter marisflavi. Proteins placed by automatic annotation (unreviewed entries).

Sub-pathway: GMP from guanine
Step 1 of 1: hypoxanthine phosphoribosyltransferase (EC 2.4.2.8); xanthine phosphoribosyltransferase (EC 2.4.2.22). Genes: gpt (SAMN04488056_11317, A0A1I5K435)
  GMP + diphosphate = guanine + 5-phospho-alpha-D-ribose 1-diphosphate [RHEA:25424]
  IMP + diphosphate = hypoxanthine + 5-phospho-alpha-D-ribose 1-diphosphate [RHEA:17973]
  XMP + diphosphate = xanthine + 5-phospho-alpha-D-ribose 1-diphosphate [RHEA:10800]

Pathway: GMP biosynthesis via salvage pathway (purine metabolism) in Cohaesibacter marisflavi.
